A KEGG organism pathway
Organism: Callorhinchus milii (elephant shark) (Eukaryotes > Animals > other Vertebrates > Cartilaginous fishes)
Derived from the reference map by orthology, which does not show that the pathway is active here.

Genes
* 103182116: S-phase kinase-associated protein 1 [K03094]
* 103183679: S-phase kinase-associated protein 1 [K03094]
* max (103175219): protein max isoform X1 [K04453]
* crebbpb (103178725): CREB binding protein b isoform X1 [K04498; EC 2.3.1.48]
* 103189241: histone acetyltransferase p300 isoform X1 [K04498; EC 2.3.1.48]
* 103178530: transcription factor Dp-1 [K04683]
* 103182606: histone deacetylase 2 isoform X1 [K06067; EC 3.5.1.98]
* hdac1 (103185671): histone deacetylase 1 [K06067; EC 3.5.1.98]
* 103174165: ubiquitin-conjugating enzyme E2 D4 [K06689; EC 2.3.2.23]
* 103177626: ubiquitin-conjugating enzyme E2 D3 isoform X1 [K06689; EC 2.3.2.23]
* ube2d1b (103180915): ubiquitin-conjugating enzyme E2 D1 [K06689; EC 2.3.2.23]
* ube2d2 (103186426): ubiquitin-conjugating enzyme E2 D2 [K06689; EC 2.3.2.23]
* bap1 (103176712): ubiquitin carboxyl-terminal hydrolase BAP1 isoform X1 [K08588; EC 3.4.19.12]
* yy1a (103175333): transcriptional repressor protein YY1a [K09201]
* e2f6 (103187117): transcription factor E2F6 [K09390]
* 103175753: forkhead box protein K2 [K09404]
* foxk1 (103185122): forkhead box protein K1 [K09404]
* 103189357: UDP-N-acetylglucosamine--peptide N-acetylglucosaminyltransferase 110 kDa subunit [K09667; EC 2.4.1.255]
* 103180532: lysine-specific demethylase 2B isoform X3 [K10276; EC 1.14.11.27]
* kdm2bb (103184391): lysine-specific demethylase 2B isoform X1 [K10276; EC 1.14.11.27]
* rnf2 (103180003): E3 ubiquitin-protein ligase RING2 [K10695; EC 2.3.2.27]
* rbbp4 (103185663): histone-binding protein RBBP4 isoform X1 [K10752]
* ezh2 (103187005): histone-lysine N-methyltransferase EZH2 isoform X1 [K11430; EC 2.1.1.356]
* cbx4 (103175507): E3 SUMO-protein ligase CBX4 [K11452; EC 2.3.2.-]
* 103189412: chromobox protein 6 [K11453]
* cbx7b (103189411): chromobox protein 7 [K11454]
* 103185365: polyhomeotic-like protein 3 [K11458]
* 103176338: polycomb group RING finger protein 4 [K11459]
* 103185692: polycomb group RING finger protein 2 [K11460]
* 103179456: polycomb protein SCMH1 [K11461]
* eed (103184405): polycomb protein EED [K11462]
* suz12b (103175401): polycomb protein SUZ12 [K11463]
* scml2 (103177493): sex comb on midleg-like protein 2 [K11465]
* yaf2 (103179381): YY1-associated factor 2 [K11468]
* rybpb (103179797): RING1 and YY1-binding protein [K11469]
* pcgf6 (103171712): polycomb group RING finger protein 6 [K11470]
* jarid2b (103184547): protein Jumonji [K11478]
* 103190377: aurora kinase C [K11479; EC 2.7.11.1]
* mtf2 (103174659): metal-response element-binding transcription factor 2 isoform X1 [K11485]
* pcgf1 (103187250): polycomb group RING finger protein 1 [K11487]
* 103177637: polycomb group RING finger protein 3 [K11488]
* pcgf5b (103180732): polycomb group RING finger protein 5 [K11489]
* 103183176: chromobox protein 3 [K11586]
* dcaf7 (103191517): DDB1- and CUL4-associated factor 7 [K11805]
* usp7 (103186075): ubiquitin carboxyl-terminal hydrolase 7 isoform X1 [K11838; EC 3.4.19.12]
* usp45 (103178296): ubiquitin carboxyl-terminal hydrolase 45 [K11844; EC 3.4.19.12]
* usp16 (103183604): ubiquitin carboxyl-terminal hydrolase 16 isoform X1 [K11844; EC 3.4.19.12]
* tex10 (103181167): pre-rRNA-processing protein IPI1 [K14827]
* wdr5 (103182966): COMPASS component SWD3 [K14963]
* 103176800: host cell factor 1-like isoform X1 [K14966]
* aebp2 (103185545): zinc finger protein AEBP2 [K17452]
* 103183793: bcl-6 corepressor [K23215]
* 103180464: methyl-CpG-binding domain protein 5 [K23219]
* mbd6 (103189072): methyl-CpG-binding domain protein 5 [K23219]
* mgaa (103176147): MAX gene-associated protein [K23399]
* fbrsl1 (103183982): fibrosin-1-like protein [K26254]
* 103186561: ligand-dependent corepressor [K26260]
* sfmbt2 (103187923): scm-like with four MBT domains protein [K26269]

This pathway is Polycomb repressive complex - Callorhinchus milii (elephant shark).
KEGG pathway cmk03083
Class: Genetic Information Processing > Chromosome
